L-serine biosynthesis in Brachybacterium endophyticum

Class: Amino-acid biosynthesis. Proteins placed by automatic annotation (unreviewed entries).

Sub-pathway: L-serine from 3-phospho-D-glycerate
Step 1 of 3: phosphoglycerate dehydrogenase (EC 1.1.1.95); 2-oxoglutarate reductase (EC 1.1.1.399). Genes: DEO23_12725 (A0A2U2RHY5)
  (2R)-3-phosphoglycerate + NAD(+) = 3-phosphooxypyruvate + NADH + H(+) [RHEA:12641]
  (R)-2-hydroxyglutarate + NAD(+) = 2-oxoglutarate + NADH + H(+) [RHEA:49612]
Step 2 of 3: phosphoserine transaminase (EC 2.6.1.52). Genes: DEO23_08845 (A0A2U2RM81)
  O-phospho-L-serine + 2-oxoglutarate = 3-phosphooxypyruvate + L-glutamate [RHEA:14329]
  4-(phosphooxy)-L-threonine + 2-oxoglutarate = (R)-3-hydroxy-2-oxo-4-phosphooxybutanoate + L-glutamate [RHEA:16573]
Step 3 of 3: phosphoserine phosphatase (EC 3.1.3.3). Genes: serB (DEO23_10845, A0A2U2RIJ0)
  O-phospho-L-serine + H2O = L-serine + phosphate [RHEA:21208]
  O-phospho-D-serine + H2O = D-serine + phosphate [RHEA:24873]
